OADH complex synthesizes glutaryl-CoA from 2-OA

Organism: Dictyostelium discoideum
Source: Reactome R-DDI-9858328

Inferred computationally, by protein orthology, from the curated human pathway; names of forms and residue numbers follow that pathway's proteins.

References, PMID: 32695416, 33946784, 29191460, 32303640

Parent pathway: Lysine catabolism

Steps in order, forming a cycle whose starting point here is arbitrary:

Step 1: DHTKD1 dimer decarboxylates 2-OA
Reaction: odhB {N6-lipoyl-L-lysine at 110} + 2-OA + H+ => CO2 + odhB {N6-lipoyl-L-lysine at 110}
Takes place in: mitochondrial matrix
Enzyme or catalyst: OADH complex, oxidoreductase activity, acting on the aldehyde or oxo group of donors, disulfide as acceptor (active unit: DHTKD1 dimer) (EC 1.2.4)
Where:
  2-OA = 2-oxoadipate(2-)
  OADH complex = complex of 8 DHTKD1 dimer, 8 lipo-DLST trimer, 6 DLD dimer:2xFAD
  DHTKD1 dimer = complex of 2 DHTKD1:ThDP:Mg2+
  DHTKD1:ThDP:Mg2+ = complex of TPP, Mg2+, odhA
  TPP = thiamine(1+) diphosphate(3-)
  lipo-DLST trimer = complex of 3 odhB {N6-lipoyl-L-lysine at 110}
  DLD dimer:2xFAD = complex of 2 DLD (lpd), 2 FAD
References, PMID: 32695416, 25860818, 35052424, 29191460, 32633484, 37880984, 23141294
Follows, from another pathway: 2-oxoglutarate + L-2-aminoadipate => 2-oxoadipate + L-glutamate (in Lysine catabolism); Exchange of cytosolic 2-oxoadipate for mitochondrial 2-oxoglutarate (in Lysine catabolism)
Followed by: step 2

Step 2: DLST transfers glutaryl to CoA
Reaction: CoA + odhB {N6-lipoyl-L-lysine at 110} + H+ => GL-CoA + odhB {N6-lipoyl-L-lysine at 110}
Takes place in: mitochondrial matrix
Enzyme or catalyst: OADH complex, peptide glutaryltransferase activity (active unit: lipo-DLST trimer)
Where:
  CoA = coenzyme A(4-)
  GL-CoA = glutaryl-CoA(5-)
References, PMID: 29191460, 30929736
Followed by: step 3
Leads on, in another pathway, to: glutaryl-CoA + FAD => crotonyl-CoA + FADH2 + CO2 (in Lysine catabolism)

Step 3: DLD dimer dehydrogenates dihydrolipoyl
Reaction: odhB {N6-lipoyl-L-lysine at 110} + NAD => odhB {N6-lipoyl-L-lysine at 110} + H+ + NADH
Takes place in: mitochondrial matrix
Enzyme or catalyst: OADH complex, dihydrolipoyl dehydrogenase (NADH) activity (active unit: DLD dimer:2xFAD) (EC 1.8.1.4)
References, PMID: 26456061, 28579060, 37701333, 29191460, 15946682
Followed by: step 1

Genes (3): lpd, odhA, odhB